RNA processing > pre-tRNA splicing > pre-tRNA splicing endonuclease complex
Solanum tuberosum, MapMan bin assignment (Mercator4 v7, UniTato)

Identifier: 15.3.1
Parent bin: RNA processing > pre-tRNA splicing
Child terms with annotated genes: RNA processing > pre-tRNA splicing > pre-tRNA splicing endonuclease complex > catalytic component *(SEN1/2) (2); RNA processing > pre-tRNA splicing > pre-tRNA splicing endonuclease complex > chaperone component *(SEN54) (5)

RNA processing > pre-tRNA splicing > pre-tRNA splicing endonuclease complex > catalytic component *(SEN1/2) (2):
Soltu.DM.06G030620, Soltu.DM.06G030730

RNA processing > pre-tRNA splicing > pre-tRNA splicing endonuclease complex > chaperone component *(SEN54) (5):
- Soltu.DM.03G012910
- Soltu.DM.03G012980
- Soltu.DM.03G012900
- Soltu.DM.10G028120
- PGSC0003DMG400013536
